Oxidoreductases: acting on the aldehyde or oxo group of donors (EC 1.2) in the metabolic network seed_Seed224326_1 of Borreliella burgdorferi (strain ATCC 35210 / DSM 4680 / CIP 102532 / B31) (Borrelia burgdorferi)

- L-Glutamate 5-semialdehyde:NAD+ oxidoreductase (rxn00183): L-glutamate 5-semialdehyde + NAD(+) + H2O <=> NADH + 2 H(+) + L-glutamate [cytoplasm]. EC 1.2.1.88
- (S)-2-Amino-6-oxohexanoate hydro-lyase (spontaneous) (rxn01664): (S)-2-amino-6-oxohexanoate => H(+) + L-1-piperideine-6-carboxylate + H2O [cytoplasm]. EC 1.2.1.31, 1.4.1.18
- D-glyceraldehyde-3-phosphate:NAD+ oxidoreductase (phosphorylating) (rxn00781): (2R)-3-phospho-glyceroyl phosphate + NADH + H(+) <=> NAD(+) + D-glyceraldehyde 3-phosphate + phosphate [cytoplasm]. Genes: peg.441. EC 1.2.1.12, 1.2.1.59
- D-erythrose 4-phosphate:NAD+ oxidoreductase (rxn01331): NADH + 4-phospho-D-erythronate + 2 H(+) <=> NAD(+) + D-erythrose 4-phosphate + H2O [cytoplasm]. Genes: peg.441. EC 1.2.1.72
